L-tryptophan degradation via pyruvate pathway in Rhodothermus marinus DSM 4252

Class: Amino-acid degradation. Proteins placed by automatic annotation (unreviewed entries).

Sub-pathway: indole and pyruvate from L-tryptophan
Step 1 of 1: tryptophanase (EC 4.1.99.1). Genes: tnaA (Rmar_1948, D0MKB9)
  L-tryptophan + H2O = indole + pyruvate + NH4(+) [RHEA:19553]
